Isopentenyl diphosphate biosynthesis via DXP pathway in Photobacterium carnosum

Class: Isoprenoid biosynthesis. Proteins placed by automatic annotation (unreviewed entries).

Sub-pathway: isopentenyl diphosphate from 1-deoxy-D-xylulose 5-phosphate
Step 1 of 6: 1-deoxy-D-xylulose-5-phosphate reductoisomerase (EC 1.1.1.267). Genes: dxr (CIK00_15820, A0A2N4UPJ3)
  2-C-methyl-D-erythritol 4-phosphate + NADP(+) = 1-deoxy-D-xylulose 5-phosphate + NADPH + H(+) [RHEA:13717]
Step 2 of 6: 2-C-methyl-D-erythritol 4-phosphate cytidylyltransferase (EC 2.7.7.60). Genes: ispD (CIK00_17710, A0A2N4UNH9)
  2-C-methyl-D-erythritol 4-phosphate + CTP + H(+) = 4-CDP-2-C-methyl-D-erythritol + diphosphate [RHEA:13429]
Step 3 of 6: 4-(cytidine 5'-diphospho)-2-C-methyl-D-erythritol kinase (EC 2.7.1.148). Genes: ispE (CIK00_20395, A0A2N4UM22)
  4-CDP-2-C-methyl-D-erythritol + ATP = 4-CDP-2-C-methyl-D-erythritol 2-phosphate + ADP + H(+) [RHEA:18437]
Step 4 of 6: 2-C-methyl-D-erythritol 2,4-cyclodiphosphate synthase (EC 4.6.1.12). Genes: ispF (CIK00_17705, A0A2N4UND0)
  4-CDP-2-C-methyl-D-erythritol 2-phosphate = 2-C-methyl-D-erythritol 2,4-cyclic diphosphate + CMP [RHEA:23864]
Step 5 of 6: (E)-4-hydroxy-3-methylbut-2-enyl-diphosphate synthase (flavodoxin) (EC 1.17.7.3). Genes: ispG (CIK00_18960, A0A2N4UMV2)
  (2E)-4-hydroxy-3-methylbut-2-enyl diphosphate + oxidized [flavodoxin] + H2O + 2 H(+) = 2-C-methyl-D-erythritol 2,4-cyclic diphosphate + reduced [flavodoxin] [RHEA:43604]
Step 6 of 6: 4-hydroxy-3-methylbut-2-enyl diphosphate reductase (EC 1.17.7.4). Genes: ispH (CIK00_07375, A0A2N4UU08)
  isopentenyl diphosphate + 2 oxidized [2Fe-2S]-[ferredoxin] + H2O = (2E)-4-hydroxy-3-methylbut-2-enyl diphosphate + 2 reduced [2Fe-2S]-[ferredoxin] + 2 H(+) [RHEA:24488]
  dimethylallyl diphosphate + 2 oxidized [2Fe-2S]-[ferredoxin] + H2O = (2E)-4-hydroxy-3-methylbut-2-enyl diphosphate + 2 reduced [2Fe-2S]-[ferredoxin] + 2 H(+) [RHEA:24825]
